Organism: Pontibacter actiniarum. Proteins placed by automatic annotation (unreviewed entries).

Member: N-acetylmuramic acid 6-phosphate etherase (EC 4.2.1.126). Genes: murQ (CA264_15080, A0A1X9YUW3)
  N-acetyl-D-muramate 6-phosphate + H2O = N-acetyl-D-glucosamine 6-phosphate + (R)-lactate [RHEA:26410]

Pathway: N-acetylmuramate degradation (amino-sugar metabolism) in Pontibacter actiniarum.
